Ubiquinone biosynthesis in Ferruginivarius sediminum

Class: Cofactor biosynthesis. Proteins placed by automatic annotation (unreviewed entries).

Member: 4-hydroxybenzoate polyprenyltransferase (EC 2.5.1.39). Genes: ubiA (DRB17_10240, A0A369TBT7)
  all-trans-octaprenyl diphosphate + 4-hydroxybenzoate = 4-hydroxy-3-(all-trans-octaprenyl)benzoate + diphosphate [RHEA:27782]
Member: 2-methoxy-6-polyprenyl-1,4-benzoquinol methylase (EC 2.1.1.201); demethylmenaquinone methyltransferase (EC 2.1.1.163). Genes: ubiE (DRB17_02665, A0A369TG49)
  a 2-methoxy-6-(all-trans-polyprenyl)benzene-1,4-diol + S-adenosyl-L-methionine = a 5-methoxy-2-methyl-3-(all-trans-polyprenyl)benzene-1,4-diol + S-adenosyl-L-homocysteine + H(+) [RHEA:28286]
  a 2-demethylmenaquinol + S-adenosyl-L-methionine = a menaquinol + S-adenosyl-L-homocysteine + H(+) [RHEA:42640]
Member: 3-demethylubiquinol 3-O-methyltransferase (EC 2.1.1.64); 2-polyprenyl-6-hydroxyphenol methylase (EC 2.1.1.222). Genes: ubiG (DRB17_15470, A0A369T928)
  a 3-demethylubiquinol + S-adenosyl-L-methionine = a ubiquinol + S-adenosyl-L-homocysteine + H(+) [RHEA:44380]
  a 3-(all-trans-polyprenyl)benzene-1,2-diol + S-adenosyl-L-methionine = a 2-methoxy-6-(all-trans-polyprenyl)phenol + S-adenosyl-L-homocysteine + H(+) [RHEA:31411]
Other members. Genes: ubiV (DRB17_19410, A0A369T4C1), ubiU (DRB17_19405, A0A369T5K6), DRB17_09270 (A0A369TBX5), DRB17_01915 (A0A369TD68), ubiB (DRB17_02670, A0A369TKC1)
